A KEGG organism pathway
Organism: Archaeoglobus fulgidus DSM 8774 (Prokaryotes > Archaea > Methanobacteriota > Archaeoglobus)
Derived from the reference map by orthology, which does not show that the pathway is active here.

Reaction sequence 1
Step 1: Carbamoyl phosphate + L-Ornithine => L-Citrulline. Carbamoyl phosphate + L-Ornithine <=> Orthophosphate + L-Citrulline (R01398, EC 2.1.3.3). Catalysed by ornithine carbamoyltransferase: AFULGI_00013530.
Step 2: L-Citrulline + L-Aspartate => N-(L-Arginino)succinate. ATP + L-Citrulline + L-Aspartate <=> AMP + Diphosphate + N-(L-Arginino)succinate (R01954, EC 6.3.4.5). Catalysed by argininosuccinate synthase: AFULGI_00025460.
Step 3: N-(L-Arginino)succinate => L-Arginine + Fumarate. N-(L-Arginino)succinate <=> Fumarate + L-Arginine (R01086, EC 4.3.2.1). Catalysed by argininosuccinate lyase: AFULGI_00009710.

Reaction sequence 2 (genes listed for only part of it)
Step 1: L-Glutamate => N-Acetyl-L-glutamate. Acetyl-CoA + L-Glutamate <=> CoA + N-Acetyl-L-glutamate (R00259, EC 2.3.1.1). Catalysed by glutamate N-acetyltransferase / amino-acid N-acetyltransferase: AFULGI_00012460.
Step 2: N-Acetyl-L-glutamate => N-Acetyl-L-glutamate 5-phosphate. ATP + N-Acetyl-L-glutamate <=> ADP + N-Acetyl-L-glutamate 5-phosphate (R02649, EC 2.7.2.8). Catalysed by acetylglutamate kinase: AFULGI_00013880.
Step 3: N-Acetyl-L-glutamate 5-phosphate => N-Acetyl-L-glutamate 5-semialdehyde. Reaction R03443. No gene is listed for this step.
Step 4: N-Acetyl-L-glutamate 5-semialdehyde => N-Acetylornithine. N-Acetylornithine + 2-Oxoglutarate <=> N-Acetyl-L-glutamate 5-semialdehyde + L-Glutamate (R02283, EC 2.6.1.11). Catalysed by acetylornithine/N-succinyldiaminopimelate aminotransferase: AFULGI_00000750.
Step 5: N-Acetylornithine + Carbamoyl phosphate => N-Acetyl-L-citrulline. Reaction R07245. No gene is listed for this step.
Step 6: N-Acetyl-L-citrulline => L-Citrulline. N-Acetyl-L-citrulline + H2O <=> Acetate + L-Citrulline (R09107, EC 3.5.1.16). Catalysed by acetylornithine deacetylase: AFULGI_00005310.
Step 7: L-Citrulline + L-Aspartate => N-(L-Arginino)succinate. Reaction R01954 (AFULGI_00025460), as in step 2 of reaction sequence 1.
Step 8: N-(L-Arginino)succinate => L-Arginine + Fumarate. Reaction R01086 (AFULGI_00009710), as in step 3 of reaction sequence 1.

Reaction sequence 3 (genes listed for only part of it)
Step 1: L-Glutamate => N-Acetyl-L-glutamate. Reaction R00259 (AFULGI_00012460), as in step 1 of reaction sequence 2.
Step 2: N-Acetyl-L-glutamate => N-Acetyl-L-glutamate 5-phosphate. Reaction R02649 (AFULGI_00013880), as in step 2 of reaction sequence 2.
Step 3: N-Acetyl-L-glutamate 5-phosphate => N-Acetyl-L-glutamate 5-semialdehyde. Reaction R03443. No gene is listed for this step.
Step 4: N-Acetyl-L-glutamate 5-semialdehyde => N-Acetylornithine. Reaction R02283 (AFULGI_00000750), as in step 4 of reaction sequence 2.
Step 5: N-Acetylornithine => L-Ornithine. N-Acetylornithine + H2O <=> Acetate + L-Ornithine (R00669, EC 3.5.1.16). Catalysed by acetylornithine deacetylase: AFULGI_00005310. Alternatively: N-Acetylornithine + L-Glutamate <=> L-Ornithine + N-Acetyl-L-glutamate (R02282, EC 2.3.1.35). Catalysed by glutamate N-acetyltransferase / amino-acid N-acetyltransferase: AFULGI_00012460.

Reaction sequence 4 (genes listed for only part of it)
Step 1: Ammonia => L-Glutamine. ATP + L-Glutamate + Ammonia <=> ADP + Orthophosphate + L-Glutamine (R00253, EC 6.3.1.2). Catalysed by glutamine synthetase: AFULGI_00010390.
Step 2: L-Glutamine => Carbamoyl phosphate. 2 ATP + L-Glutamine + HCO3- + H2O <=> 2 ADP + Orthophosphate + L-Glutamate + Carbamoyl phosphate (R00575, EC 6.3.5.5). Catalysed by carbamoyl-phosphate synthase large subunit: AFULGI_00013820; carbamoyl-phosphate synthase small subunit: AFULGI_00013810.
Step 3: Carbamoyl phosphate => L-Citrulline. Reaction R01398 (AFULGI_00013530), as in step 1 of reaction sequence 1.
Step 4: L-Citrulline => N-(L-Arginino)succinate. Reaction R01954 (AFULGI_00025460), as in step 2 of reaction sequence 1.
Step 5: N-(L-Arginino)succinate => L-Arginine. Reaction R01086 (AFULGI_00009710), as in step 3 of reaction sequence 1.
Step 6: L-Arginine => CO2 + Ammonia. Reaction R13308. No gene is listed for this step.

Further reactions
- L-Glutamine => Ammonia. L-Glutamine + H2O <=> L-Glutamate + Ammonia (R00256, EC 3.5.1.2, 6.3.5.5). Catalysed by carbamoyl-phosphate synthase large subunit: AFULGI_00013820; carbamoyl-phosphate synthase small subunit: AFULGI_00013810; phosphoribosylformylglycinamidine synthase subunit PurQ / glutaminase: AFULGI_00013580.
- 2-Oxoglutarate => L-Glutamate. L-Aspartate + 2-Oxoglutarate <=> Oxaloacetate + L-Glutamate (R00355, EC 2.6.1.1). Catalysed by aspartate aminotransferase: AFULGI_00023990, AFULGI_00026470.

The pathway described above: Arginine biosynthesis - Archaeoglobus fulgidus DSM 8774
KEGG pathway afg00220
Class: Metabolism > Amino acid metabolism

Modules complete in this genome
- Arginine biosynthesis, ornithine => arginine (M00844)
